Organism: Poseidonibacter parvus. Proteins placed by automatic annotation (unreviewed entries).

Member: demethylmenaquinone methyltransferase (EC 2.1.1.163). Genes: menG (LPB137_03015, A0A1P8KK24)
  a 2-demethylmenaquinol + S-adenosyl-L-methionine = a menaquinol + S-adenosyl-L-homocysteine + H(+) [RHEA:42640]

Pathway: ubiquinone biosynthesis (cofactor biosynthesis) in Poseidonibacter parvus.
